Organism: Arabidopsis thaliana
Source: MapMan bin assignment (MapMan store resource 532)

Genes assigned to this bin (4):
AT5G20160, AT4G12600, AT5G08180, AT4G22380

MapMan bin: RNA processing > pre-RNA splicing > U2-type-intron-specific major spliceosome > U4/U6 small nuclear ribonucleoprotein particle (snRNP) > protein factor (NHP2L1/SNU13)
Identifier: 16.1.1.3.4
Parent bin: RNA processing > pre-RNA splicing > U2-type-intron-specific major spliceosome > U4/U6 small nuclear ribonucleoprotein particle (snRNP)
